Organism: Indicator maculatus. Proteins placed by automatic annotation (unreviewed entries).

Sub-pathway: AMP from 3',5'-cyclic AMP
Step 1 of 1: 3',5'-cyclic-AMP phosphodiesterase (EC 3.1.4.53). Genes: Pde4b_1 (INDMAC_R00727, A0A7L1GJ78)
  3',5'-cyclic AMP + H2O = AMP + H(+) [RHEA:25277]

Pathway: 3',5'-cyclic AMP degradation (purine metabolism) in Indicator maculatus.
